Pyruvate oxidation in Arcticibacterium luteifluviistationis SM1504T

Genome GCF_003258705.1 (Bacteroidota); 3 of 10 orthologous groups present.

- AcoB, Pyruvate/2-oxoglutarate/acetoin dehydrogenase complex, dehydrogenase (E1) component, beta subunit (COG0022; EC 1.2.4.1): DJ013_RS05305 (WP_111370713.1, 327 aa), DJ013_RS18820 (WP_111374338.1, 802 aa)
- AceF, Pyruvate/2-oxoglutarate dehydrogenase complex, dihydrolipoamide acyltransferase (E2) component (COG0508; EC 2.3.1.12): DJ013_RS03180 (WP_111370327.1, 410 aa), DJ013_RS04715 (WP_111370607.1, 542 aa), DJ013_RS07500 (WP_111371126.1, 264 aa), DJ013_RS08165 (WP_111371249.1, 510 aa)
- AcoA, TPP-dependent pyruvate or acetoin dehydrogenase subunit alpha (COG1071; EC 1.2.4.1): DJ013_RS16710 (WP_111373092.1, 339 aa), DJ013_RS18820 (WP_111374338.1, 802 aa)
Not found in this genome: PorA (COG0674), PorB (COG1013), PorG (COG1014), PorD (COG1144), PflD (COG1882), AceE (COG2609), PDC1 (COG3961)
